Organism: Arabidopsis thaliana
Source: MapMan bin assignment (Mercator4 X4, Ensembl Plants 39)

Genes assigned to this bin (1):
- ICU2 (DNA-directed DNA polymerase)

MapMan bin: Cell cycle > interphase > DNA replication > elongation > DNA polymerase alpha complex > POLA1 catalytic component
Identifier: 13.2.2.3.1.1
Parent bin: Cell cycle > interphase > DNA replication > elongation > DNA polymerase alpha complex
